# Carbohydrate metabolism > starch metabolism > degradation

Organism: Magnolia biondii
Source: MapMan bin assignment (PLAZA 5.0)

Carbohydrate metabolism > starch metabolism > degradation > phosphorylation (2):
- MBI16_g14597_MAGBIO
- MBI16_g27903_MAGBIO

Carbohydrate metabolism > starch metabolism > degradation > dephosphorylation (2):
MBI03_g38978_MAGBIO, MBI16_g05631_MAGBIO

Carbohydrate metabolism > starch metabolism > degradation > hydrolysis and phosphorolysis (8):
- MBI02_g10704_MAGBIO
- MBI18_g42097_MAGBIO
- MBI05_g12851_MAGBIO
- MBI18_g29028_MAGBIO
- MBI04_g20744_MAGBIO
- MBI05_g43693_MAGBIO
- MBI18_g28069_MAGBIO
- MBI15_g31902_MAGBIO

Carbohydrate metabolism > starch metabolism > degradation > sugar translocation (1):
- MBI04_g30781_MAGBIO

Carbohydrate metabolism > starch metabolism > degradation > maltose metabolism (2):
- MBI07_g47700_MAGBIO
- MBI19_g45589_MAGBIO

Identifier: 3.2.3
Parent bin: Carbohydrate metabolism > starch metabolism
Child terms with annotated genes: Carbohydrate metabolism > starch metabolism > degradation > phosphorylation (2); Carbohydrate metabolism > starch metabolism > degradation > dephosphorylation (2); Carbohydrate metabolism > starch metabolism > degradation > hydrolysis and phosphorolysis (8); Carbohydrate metabolism > starch metabolism > degradation > sugar translocation (1); Carbohydrate metabolism > starch metabolism > degradation > maltose metabolism (2)
